Ubiquinone biosynthesis in Durio zibethinus

Class: Cofactor biosynthesis. Proteins placed by automatic annotation (unreviewed entries).

Member: 2-methoxy-6-polyprenyl-1,4-benzoquinol methylase (EC 2.1.1.201). Genes: LOC111278883 (A0A6P5WYW0), LOC111284523 (A0A6P5XKM0), LOC111285720 (A0A6P5XS09)
  a 2-methoxy-6-(all-trans-polyprenyl)benzene-1,4-diol + S-adenosyl-L-methionine = a 5-methoxy-2-methyl-3-(all-trans-polyprenyl)benzene-1,4-diol + S-adenosyl-L-homocysteine + H(+) [RHEA:28286]
Member: 3-demethylubiquinol 3-O-methyltransferase (EC 2.1.1.64); polyprenyldihydroxybenzoate methyltransferase (EC 2.1.1.114). Genes: LOC111292470 (A0A6P5YJA0)
  a 3-demethylubiquinol + S-adenosyl-L-methionine = a ubiquinol + S-adenosyl-L-homocysteine + H(+) [RHEA:44380]
  a 3-demethylubiquinone + S-adenosyl-L-methionine = a ubiquinone + S-adenosyl-L-homocysteine [RHEA:81215]
  a 3,4-dihydroxy-5-(all-trans-polyprenyl)benzoate + S-adenosyl-L-methionine = a 4-hydroxy-3-methoxy-5-(all-trans-polyprenyl)benzoate + S-adenosyl-L-homocysteine + H(+) [RHEA:44452]
Member: 4-hydroxybenzoate polyprenyltransferase (EC 2.5.1.39). Genes: LOC111308442 (A0A6P6ACG7), LOC111309232 (A0A6P6AGG1)
  an all-trans-polyprenyl diphosphate + 4-hydroxybenzoate = a 4-hydroxy-3-(all-trans-polyprenyl)benzoate + diphosphate [RHEA:44504]
Member: 4-hydroxy-3-methoxy-5-polyprenylbenzoate decarboxylase (EC 4.1.1.130). Genes: LOC111318251 (A0A6P6BI10)
  a 4-hydroxy-3-methoxy-5-(all-trans-polyprenyl)benzoate + H(+) = a 2-methoxy-6-(all-trans-polyprenyl)phenol + CO2 [RHEA:81179]
Member: 2-methoxy-6-polyprenylphenol 4-hydroxylase (EC 1.14.15.46); 4-hydroxy-3-polyprenylbenzoate 5-hydroxylase (EC 1.14.15.45). Genes: LOC111279946 (A0A6P5X511), LOC111307889 (A0A6P6AAM7)
  a 2-methoxy-6-(all-trans-polyprenyl)phenol + 2 reduced [2Fe-2S]-[ferredoxin] + O2 + 2 H(+) = a 2-methoxy-6-(all-trans-polyprenyl)benzene-1,4-diol + 2 oxidized [2Fe-2S]-[ferredoxin] + H2O [RHEA:81183]
  a 4-hydroxy-3-(all-trans-polyprenyl)benzoate + 2 reduced [2Fe-2S]-[ferredoxin] + O2 + 2 H(+) = a 3,4-dihydroxy-5-(all-trans-polyprenyl)benzoate + 2 oxidized [2Fe-2S]-[ferredoxin] + H2O [RHEA:81195]
Other members. Genes: LOC111285301 (A0A6P5XQD4), LOC111299198 (A0A6P5ZC01)
